Glutathione metabolism in unclassified Ruminococcaceae (metagenomic species pangenome msp_0624)
Subsystem of Gut microbiome atlas model msp_0624, a genome-scale metabolic model of unclassified Ruminococcaceae (metagenomic species pangenome msp_0624). It holds 6 reactions.
The model file names no subsystems; reactions are grouped by the subsystem or pathway that their identifiers have in BiGG, VMH, KEGG or MetaCyc, so a group may be only a fragment of its pathway.

1. glutathione:NADP+ oxidoreductase (rxn00086), EC 1.6.4.2, 1.8.1.7
   NADPH + H+ + Oxidized glutathione → NADP + 2 GSH  (cytosol)

2. glutathione hydralase (periplasmic) (rxn00350), EC 2.3.2.2, 3.4.11.4
   H2O + GSH ⇌ L-Glutamate + Cys-Gly  (cytosol)

3. membrane alanyl aminopeptidase (rxn00650), EC 3.4.11.2, 3.4.11.1, 3.4.11.23, 3.4.13.3
   H2O + Cys-Gly ⇌ Glycine + L-Cysteine  (cytosol)

4. (5-Glutamyl)-peptide:amino-acid 5-glutamyltransferase (rxn05952), EC 2.3.2.2
   GSH + L-Amino acid ⇌ Cys-Gly + (5-L-Glutamyl)-L-amino acid  (cytosol)

5. 2'-deoxyribonucleoside-diphosphate:tryparedoxin-disulfide (rxn12053), EC 1.17.4.1
   H2O + 2'-Deoxyribonucleoside diphosphate + Tryparedoxin disulfide → 2 H+ + Ribonucleoside diphosphate + Tryparedoxin  (cytosol)

6. 2'-deoxyribonucleoside-diphosphate:trypanothione-disulfide (rxn12054), EC 1.17.4.1
   TSH + Ribonucleoside diphosphate → H2O + TSST + 2'-Deoxyribonucleoside diphosphate  (cytosol)